Gut microbiome atlas model msp_1208: One carbon pool by folate
Organism: unclassified Lactobacillus (metagenomic species pangenome msp_1208)
8 reactions.
The model file names no subsystems; reactions are grouped by the subsystem or pathway that their identifiers have in BiGG, VMH, KEGG or MetaCyc, so a group may be only a fragment of its pathway.

1. 5,10-methylenetetrahydrofolate:NADP+ oxidoreductase (rxn00907), EC 1.5.1.5
   NADP + 5-10-Methylenetetrahydrofolate <=> NADPH + 5-10-Methenyltetrahydrofolate  (cytosol)

2. 5,10-Methenyltetrahydrofolate 5-hydrolase(decyclizing) (rxn01211), EC 3.5.4.9, 6.3.4.3
   H2O + 5-10-Methenyltetrahydrofolate <=> H+ + 10-Formyltetrahydrofolate  (cytosol)

3. 10-Formyltetrahydrofolate:L-methionyl-tRNA N-formyltransferase (rxn06538), EC 2.1.2.9
   10-Formyltetrahydrofolate + L-Methionyl-tRNA => H+ + Tetrahydrofolate + N-Formylmethionyl-tRNA  (cytosol)

4. Formate:tetrahydrofolate ligase (ADP-forming) (rxn00690), EC 3.5.4.9, 6.3.4.3
   ATP + Formate + Tetrahydrofolate => ADP + Phosphate + 10-Formyltetrahydrofolate  (cytosol)

5. 5,6,7,8-Tetrahydrofolate:NAD+ oxidoreductase (rxn14120), EC 1.5.1.3
   2 NAD + Tetrahydrofolate <=> 2 NADH + 2 H+ + Folate  (cytosol)

6. rxn03005, EC 2.1.2.2
   H2O + 5-10-Methenyltetrahydrofolate + GAR => 2 H+ + Tetrahydrofolate + N-Formyl-GAR  (cytosol)

7. 5-Formyltetrahydrofolate cyclo-ligase (ADP-forming) (rxn01653), EC 6.3.3.2
   ATP + 5-Formyltetrahydrofolate => ADP + Phosphate + 5-10-Methenyltetrahydrofolate  (cytosol)

8. 5-methyltetrahydrofolate:NAD+ oxidoreductase (rxn04954), EC 1.5.1.20
   NADH + H+ + 5-10-Methylenetetrahydrofolate => NAD + 5-Methyltetrahydrofolate  (cytosol)